Valine, leucine, and isoleucine metabolism in Lachnospiraceae nov ERR1022436
Subsystem of AGORA2 Lachnospiraceae nov ERR1022436, a genome-scale metabolic model of Lachnospiraceae nov ERR1022436, version 2.01. It holds 23 reactions and 15 genes.
Reactions are grouped by the subsystem they have in other AGORA2 strains.

reaction | equation | compartment | EC | gene rule | PMID
(R)-2,3-Dihydroxy-3-methylpentanoate:NADP+ oxidoreductase | (R)-2,3-Dihydroxy-3-methylpentanoate + NADP+ <=> (R)-3-Hydroxy-3-methyl-2-oxopentanoate + H+ + NADPH | cytoplasm | 1.1.1.86 | ERR1022436.contigs.RAST.CDS.2974 | -
(S)-2-Aceto-2-hydroxybutanoate isomerase | (S)-2-Aceto-2-hydroxybutanoate <=> (R)-3-Hydroxy-3-methyl-2-oxopentanoate | cytoplasm | 1.1.1.86, 5.4.99.3 | ERR1022436.contigs.RAST.CDS.2974 | -
acyl-CoA dehydrogenase (Isobutiryl-CoA) | 2 isobutyryl-CoA(4-) + O2 => 2 2-Methylprop-2-enoyl-CoA + 2 H2O | cytoplasm | 1.3.8.1 | ERR1022436.contigs.RAST.CDS.1775 | -
dihydroxy-acid dehydratase (2,3-dihydroxy-3-methylbutanoate) | (R)-2,3-Dihydroxy-3-methylbutanoate => 3-methyl-2-oxobutanoate + H2O | cytoplasm | 4.2.1.9 | ERR1022436.contigs.RAST.CDS.1561 | -
3-methyl-2-oxobutanoate synthase | 3-Carboxy-3-hydroxy-4-methylpentanoate + CoA + H+ <=> 3-methyl-2-oxobutanoate + Acetyl-CoA + H2O | cytoplasm | 2.3.3.13, 4.1.3.12 | ERR1022436.contigs.RAST.CDS.1187 | -
Valine Transaminase | 2-Oxoglutarate + L-valine <=> 3-methyl-2-oxobutanoate + L-glutamate | cytoplasm | 2.6.1.42, 2.6.1.6 | ERR1022436.contigs.RAST.CDS.224 | -
Isoleucine Transaminase | 2-Oxoglutarate + L-isoleucine <=> 3-methyl-2-oxopentanoate + L-glutamate | cytoplasm | 2.6.1.42 | ERR1022436.contigs.RAST.CDS.224 | -
2-oxoisovalerate dehydrogenase (acylating; 3-methyl-2-oxopentanoate) | 3-methyl-2-oxopentanoate + CoA + NAD+ => 2-methylbutanoyl-CoA(4-) + CO2 + NADH | cytoplasm | 1.2.1.25 | - | -
(S)-2-methylbutanoyl-CoA:oxygen 2,3-oxidoreductase | 2 2-methylbutanoyl-CoA(4-) + O2 => 2 2-methylcrotonoyl-CoA(4-) + 2 H2O | cytoplasm | 1.3.8.1 | ERR1022436.contigs.RAST.CDS.1775 | -
Leucine Transaminase | 2-Oxoglutarate + L-leucine <=> 4-methyl-2-oxopentanoate + L-glutamate | cytoplasm | 2.6.1.42, 2.6.1.6, 2.6.1.67 | ERR1022436.contigs.RAST.CDS.224 | -
2-oxoisovalerate dehydrogenase (acylating; 4-methyl-2-oxopentaoate) | 4-methyl-2-oxopentanoate + CoA + NAD+ <=> CO2 + Isovaleryl-CoA + NADH | cytoplasm | 1.2.1.25 | - | -
Dihydroxy-acid dehydratase (2,3-dihydroxy-3-methylpentanoate) | (R)-2,3-Dihydroxy-3-methylpentanoate => 3-methyl-2-oxopentanoate + H2O | cytoplasm | 4.2.1.9 | ERR1022436.contigs.RAST.CDS.1561 | -
3 hydroxyisobutyrate dehydrogenase | 3-hydroxy-2-methylpropanoate + NAD+ => 2-methyl-3-oxopropanoate + H+ + NADH | cytoplasm | 1.1.1.31 | ERR1022436.contigs.RAST.CDS.1774 | -
3-isopropylmalate dehydrogenase (EC 1.1.1.85) | 3-Carboxy-2-hydroxy-4-methylpentanoate + NAD+ <=> 3-Carboxy-4-methyl-2-oxopentanoate + H+ + NADH | cytoplasm | 1.1.1.85 | ERR1022436.contigs.RAST.CDS.1708 | -
3-isopropylmalate dehydratase | 3-Carboxy-2-hydroxy-4-methylpentanoate <=> 2-Isopropylmaleate + H2O | cytoplasm | 4.2.1.33 | ERR1022436.contigs.RAST.CDS.940 or ERR1022436.contigs.RAST.CDS.939 or (ERR1022436.contigs.RAST.CDS.939 and ERR1022436.contigs.RAST.CDS.940) | -
2-isopropylmalate hydratase | 2-Isopropylmaleate + H2O <=> 3-Carboxy-3-hydroxy-4-methylpentanoate | cytoplasm | 4.2.1.33 | ERR1022436.contigs.RAST.CDS.940 or ERR1022436.contigs.RAST.CDS.939 or (ERR1022436.contigs.RAST.CDS.940 and ERR1022436.contigs.RAST.CDS.939) | -
ketol-acid reductoisomerase (2,3-dihydroxy-3-methylbutanoate) | (R)-2,3-Dihydroxy-3-methylbutanoate + NADP+ <=> (S)-2-Acetolactate + H+ + NADPH | cytoplasm | 1.1.1.86 | ERR1022436.contigs.RAST.CDS.2974 | -
2-Acetolactate pyruvate-lyase (carboxylating) | (S)-2-Acetolactate + Thiamine diphosphate <=> Hydroxy ethyl Thiamin diphosphate + Pyruvate | cytoplasm | 2.2.1.6 | (ERR1022436.contigs.RAST.CDS.1562 or ERR1022436.contigs.RAST.CDS.2977) and (ERR1022436.contigs.RAST.CDS.2976 or ERR1022436.contigs.RAST.CDS.2975) | -
(S)-2-Aceto-2-hydroxybutanoate pyruvate-lyase (carboxylating) | 2-Oxobutanoate + Hydroxy ethyl Thiamin diphosphate <=> (S)-2-Aceto-2-hydroxybutanoate + Thiamine diphosphate | cytoplasm | 2.2.1.6 | (ERR1022436.contigs.RAST.CDS.2976 or ERR1022436.contigs.RAST.CDS.2975) and (ERR1022436.contigs.RAST.CDS.2977 or ERR1022436.contigs.RAST.CDS.1562) | -
pyruvatethiamin diphosphate acetaldehydetransferase | H+ + Pyruvate + Thiamine diphosphate => CO2 + Hydroxy ethyl Thiamin diphosphate | cytoplasm | 2.2.1.6 | (ERR1022436.contigs.RAST.CDS.2977 or ERR1022436.contigs.RAST.CDS.1562) and (ERR1022436.contigs.RAST.CDS.2975 or ERR1022436.contigs.RAST.CDS.2976) | -
(S)-2-Acetolactate isomerase | (S)-2-Acetolactate <=> 2-Oxo-3-hydroxyisovalerate | cytoplasm | 5.4.99.3, 1.1.1.86 | ERR1022436.contigs.RAST.CDS.2974 | -
ketol-acid reductoisomerase (2,3-dihydroxy-3-methylbutanoate) | (R)-2,3-Dihydroxy-3-methylbutanoate + NADP+ <=> 2-Oxo-3-hydroxyisovalerate + H+ + NADPH | cytoplasm | 1.1.1.86 | ERR1022436.contigs.RAST.CDS.2974 | -
2-Methylacetyl-CoA thiolase | 2-methylacetoacetyl-CoA(4-) + CoA => Acetyl-CoA + Propanoyl-CoA | cytoplasm | 2.3.1.16 | ERR1022436.contigs.RAST.CDS.3510 or ERR1022436.contigs.RAST.CDS.1772 | -

Genes: ERR1022436.contigs.RAST.CDS.2974, ERR1022436.contigs.RAST.CDS.1187, ERR1022436.contigs.RAST.CDS.2976, ERR1022436.contigs.RAST.CDS.2975, ERR1022436.contigs.RAST.CDS.2977, ERR1022436.contigs.RAST.CDS.1562, ERR1022436.contigs.RAST.CDS.1775, ERR1022436.contigs.RAST.CDS.1561, ERR1022436.contigs.RAST.CDS.1774, ERR1022436.contigs.RAST.CDS.224, ERR1022436.contigs.RAST.CDS.1708, ERR1022436.contigs.RAST.CDS.940, ERR1022436.contigs.RAST.CDS.939, ERR1022436.contigs.RAST.CDS.3510, ERR1022436.contigs.RAST.CDS.1772